One subsystem of 16bestgem Pythium ultimum, a genome-scale metabolic model of Globisporangium ultimum: 3 reactions and 1 gene.

1. L-Glutamate:L-cysteine gamma-ligase (ADP-forming)
   L-glutamate + L-cysteine + ATP => γ-L-glutamyl-L-cysteine + ADP + phosphate + H+  (cytosol)
   Genes: PYU1_T011539

2. RXN-15804
   ergothioneine (thione form) <=> ergothioneine  (cytosol)

3. RXN-18089
   2-(hydroxysulfanyl)hercynine + a reduced two electron carrier => ergothioneine + an oxidized electron carrier + H2O  (cytosol)

Subsystem: ergothioneine biosynthesis I (bacteria)